# Acarbose and validamycin biosynthesis - Hoylesella enoeca
KEGG pathway peo00525
Organism: Hoylesella enoeca (Prokaryotes > Bacteria > Bacteroidota > Hoylesella)
Genes are placed on KEGG's reference pathway by orthology. The organism may not use every step.
Class: Metabolism > Biosynthesis of other secondary metabolites

Reactions:
D-Glucose 1-phosphate => dTDP-glucose. dTTP + D-Glucose 1-phosphate <=> Diphosphate + dTDP-glucose (R02328, EC 2.7.7.24). Catalysed by glucose-1-phosphate thymidylyltransferase: AS203_05960.
dTDP-glucose => dTDP-4-oxo-6-deoxy-D-glucose. dTDP-glucose <=> dTDP-4-oxo-6-deoxy-D-glucose + H2O (R06513, EC 4.2.1.46). Catalysed by dTDP-glucose 4,6-dehydratase: AS203_04620.

Compounds on the reference map, across all species:
D-Glucose 1-phosphate; dTDP-glucose; dTDP-4-amino-4,6-dideoxy-D-glucose; Acarbose; dTDP-4-oxo-6-deoxy-D-glucose; Validamycin A; 2-epi-5-epi-Valiolone; 2-epi-5-epi-Valiolone 7-phosphate; 5-epi-Valiolone 7-phosphate; 5-epi-Valiolone; 2-Keto-5-epi-valiolone; Valienone; Valienone 7-phosphate; Salbostatin; Cetoniacytone A; Validoxylamine A; alpha-D-Sedoheptulopyranose 7-phosphate; Acarbose 7IV-phosphate; 5-epi-Valiolol 7-phosphate; 1-epi-Valienol 7-phosphate; 1,7-Diphospho-1-epi-valienol; NDP-1-epi-valienol 7-phosphate; dTDP-acarviose-7-phosphate; 1-epi-Valienol 1-phosphate; NDP-1-epi-valienol; Salbostatin 6'-phosphate; Validamine 7-phosphate; Validone 7-phosphate; Validoxylamine A 7'-phosphate; 2-Amino-5-epi-valiolone; 2-Aminovalienone; Cetoniacytone B; Validamycin B; Valienol 1-phosphate; GDP-valienol; Valienol 7-phosphate

Related pathways:
Pentose phosphate pathway; Amino sugar and nucleotide sugar metabolism
